3-deoxy-D-manno-octulosonate biosynthesis in Flavobacterium suncheonense GH29-5 = DSM 17707

Class: Carbohydrate biosynthesis. Proteins placed by automatic annotation (unreviewed entries).

Sub-pathway: 3-deoxy-D-manno-octulosonate from D-ribulose 5-phosphate
Step 2 of 3: 3-deoxy-8-phosphooctulonate synthase (EC 2.5.1.55). Genes: Q764_10410 (A0A0A2MBI0)
  D-arabinose 5-phosphate + phosphoenolpyruvate + H2O = 3-deoxy-alpha-D-manno-2-octulosonate-8-phosphate + phosphate [RHEA:14053]
